MapMan bin: Cellular respiration > oxidative phosphorylation > cytochrome c reductase complex > component QCR6
Species: Eragrostis curvula
Database: MapMan bin assignment (PLAZA 5.0)
Identifier: 2.4.3.5
Parent bin: Cellular respiration > oxidative phosphorylation > cytochrome c reductase complex

Genes assigned to this bin (3):
- EJB05_02378
- EJB05_21386
- EJB05_29315
